Biosynthesis of vancomycin group antibiotics - Cellulomonas flavigena
KEGG pathway cfl01055
Organism: Cellulomonas flavigena (Prokaryotes > Bacteria > Actinomycetota > Cellulomonas)
The steps and any description are KEGG's general ones. This genome's genes are matched to them by orthology.
Class: Metabolism > Metabolism of terpenoids and polyketides

Reactions:
* dTDP-glucose => dTDP-4-oxo-6-deoxy-D-glucose. dTDP-glucose <=> dTDP-4-oxo-6-deoxy-D-glucose + H2O (R06513, EC 4.2.1.46). Catalysed by dTDP-glucose 4,6-dehydratase: Cfla_2382.
* (S)-4-Hydroxymandelate => 4-Hydroxyphenylglyoxylate. (S)-4-Hydroxymandelate + Oxygen <=> 4-Hydroxyphenylglyoxylate + Hydrogen peroxide (R06633, EC 1.1.3.46). Catalysed by 4-hydroxymandelate oxidase: Cfla_2130.
